Organism: Phytohabitans rumicis. Proteins placed by automatic annotation (unreviewed entries).

Sub-pathway: chorismate from D-erythrose 4-phosphate and phosphoenolpyruvate
Step 1 of 7: 3-deoxy-7-phosphoheptulonate synthase (EC 2.5.1.54). Genes: aroF_1 (Prum_023140, A0A6V8KUC4), aroF_2 (Prum_055260, A0A6V8L6L7)
  D-erythrose 4-phosphate + phosphoenolpyruvate + H2O = 7-phospho-2-dehydro-3-deoxy-D-arabino-heptonate + phosphate [RHEA:14717]
Step 2 of 7: 3-dehydroquinate synthase (EC 4.2.3.4). Genes: aroB (Prum_016740, A0A6V8KSC0)
  7-phospho-2-dehydro-3-deoxy-D-arabino-heptonate = 3-dehydroquinate + phosphate [RHEA:21968]
Step 3 of 7: 3-dehydroquinate dehydratase (EC 4.2.1.10). Genes: aroQ1 (Prum_011520, A0A6V8KVU8)
  3-dehydroquinate = 3-dehydroshikimate + H2O [RHEA:21096]
Step 4 of 7: shikimate dehydrogenase (NADP(+)) (EC 1.1.1.25); quinate/shikimate dehydrogenase [NAD(P)(+)] (EC 1.1.1.282); quinate/shikimate dehydrogenase (NAD(+)) (EC 1.1.1.24). Genes: aroE_1 (Prum_011460, A0A6V8KUJ4), aroE_3 (Prum_099350, A0A6V8LGC8)
  shikimate + NADP(+) = 3-dehydroshikimate + NADPH + H(+) [RHEA:17737]
  L-quinate + NAD(+) = 3-dehydroquinate + NADH + H(+) [RHEA:22364]
  shikimate + NAD(+) = 3-dehydroshikimate + NADH + H(+) [RHEA:17741]
Step 5 of 7: shikimate kinase (EC 2.7.1.71). Genes: aroK (Prum_016800, A0A6V8KZ98)
  shikimate + ATP = 3-phosphoshikimate + ADP + H(+) [RHEA:13121]
Step 6 of 7: 3-phosphoshikimate 1-carboxyvinyltransferase (EC 2.5.1.19). Genes: aroA1 (Prum_032000, A0A6V8L3L5)
  3-phosphoshikimate + phosphoenolpyruvate = 5-O-(1-carboxyvinyl)-3-phosphoshikimate + phosphate [RHEA:21256]

Not placed at a step:
Other members. Genes: Prum_016810 (A0A6V8L0B9)

Pathway: chorismate biosynthesis (metabolic intermediate biosynthesis) in Phytohabitans rumicis.
